tRNA modification in Thalassospiraceae bacterium LMO-JJ14

Genome GCA_021555105.2 (Alphaproteobacteria); 40 of 67 orthologous groups present.

- DusA, tRNA-dihydrouridine synthase (COG0042; EC 1.3.1.91): L2D14_12010 (WNJ98592.1, 332 aa)
  (1) 5,6-dihydrouridine(20) in tRNA + NADP(+) = uridine(20) in tRNA + NADPH + H(+). (2) 5,6-dihydrouridine(20) in tRNA + NAD(+) = uridine(20) in tRNA + NADH + H(+)
- MiaA, tRNA A37 N6-isopentenylltransferase MiaA (COG0324; EC 2.5.1.75): L2D14_16135 (WNJ99386.1, 316 aa)
  adenosine(37) in tRNA + dimethylallyl diphosphate = N(6)-dimethylallyladenosine(37) in tRNA + diphosphate
- MiaB, tRNA A37 methylthiotransferase MiaB (COG0621; EC 2.8.4.3): L2D14_01745 (WNK00162.1, 450 aa), L2D14_17795 (WNJ99701.1, 416 aa)
  N(6)-dimethylallyladenosine(37) in tRNA + (sulfur carrier)-SH + AH2 + 2 S-adenosyl-L-methionine = 2-methylsulfanyl-N(6)-dimethylallyladenosine(37) in tRNA + (sulfur carrier)-H + 5'-deoxyadenosine + L-methionine + A + S-adenosyl-L-homocysteine + 2 H(+)
- TsaB, tRNA A37 threonylcarbamoyladenosine modification protein TsaB (COG1214): L2D14_01765 (WNK00166.1, 225 aa)
- TsaC, tRNA A37 threonylcarbamoyladenosine synthetase subunit TsaC/SUA5/YrdC (COG0009; EC 2.7.7.87): L2D14_09095 (WNK01574.1, 320 aa)
  L-threonine + hydrogencarbonate + ATP = L-threonylcarbamoyladenylate + diphosphate + H2O
- TsaD, tRNA A37 threonylcarbamoyltransferase TsaD (COG0533; EC 2.3.1.234): L2D14_02740 (WNK00352.1, 350 aa)
  L-threonylcarbamoyladenylate + adenosine(37) in tRNA = N(6)-L-threonylcarbamoyladenosine(37) in tRNA + AMP + H(+)
- TsaE, tRNA A37 threonylcarbamoyladenosine biosynthesis protein TsaE (COG0802): L2D14_04790 (WNK00743.1, 167 aa)
- TcdA, tRNA A37 threonylcarbamoyladenosine dehydratase (COG1179): L2D14_03260 (WNK00451.1, 396 aa)
- TrmB, tRNA G46 N7-methylase TrmB (COG0220; EC 2.1.1.33): L2D14_01710 (WNK00156.1, 242 aa), L2D14_11095 (WNJ98416.1, 256 aa)
  guanosine(46) in tRNA + S-adenosyl-L-methionine = N(7)-methylguanosine(46) in tRNA + S-adenosyl-L-homocysteine
- TrmD, tRNA G37 N-methylase TrmD (COG0336; EC 2.1.1.228): L2D14_17760 (WNK01702.1, 232 aa)
  guanosine(37) in tRNA + S-adenosyl-L-methionine = N(1)-methylguanosine(37) in tRNA + S-adenosyl-L-homocysteine + H(+)
- MnmA, tRNA U34 2-thiouridine synthase MnmA/TrmU, contains the PP-loop ATPase domain (COG0482; EC 2.8.1.13): L2D14_07535 (WNK01270.1, 372 aa)
  S-sulfanyl-L-cysteinyl-[protein] + uridine(34) in tRNA + AH2 + ATP = 2-thiouridine(34) in tRNA + L-cysteinyl-[protein] + A + AMP + diphosphate + H(+)
- MnmC, tRNA U34 5-methylaminomethyl-2-thiouridine-forming methyltransferase MnmC (COG4121; EC 2.1.1.61): L2D14_07920 (WNK01347.1, 610 aa)
  5-aminomethyl-2-thiouridine(34) in tRNA + S-adenosyl-L-methionine = 5-methylaminomethyl-2-thiouridine(34) in tRNA + S-adenosyl-L-homocysteine + H(+)
- MnmE, tRNA U34 5-carboxymethylaminomethyl modifying GTPase MnmE/TrmE (COG0486): L2D14_02135 (WNK00234.1, 452 aa)
- MnmG, tRNA U34 5-carboxymethylaminomethyl modifying enzyme MnmG/GidA (COG0445): L2D14_02140 (WNK00235.1, 631 aa)
- PcnB, tRNA nucleotidyltransferase/poly(A) polymerase (COG0617; EC 2.7.7.72): L2D14_06045 (WNK00983.1, 434 aa)
  a tRNA precursor + 2 CTP + ATP = a tRNA with a 3' CCA end + 3 diphosphate
- QueA, S-adenosylmethionine:tRNA-ribosyltransferase-isomerase (queuine synthetase) (COG0809; EC 2.4.99.17): L2D14_04640 (WNK00713.1, 357 aa)
  7-aminomethyl-7-carbaguanosine(34) in tRNA + S-adenosyl-L-methionine = epoxyqueuosine(34) in tRNA + adenine + L-methionine + 2 H(+)
- QueC, 7-cyano-7-deazaguanine synthase (queuosine biosynthesis) (COG0603; EC 6.3.4.20): L2D14_04555 (WNK00696.1, 249 aa)
  7-carboxy-7-carbaguanine + NH4(+) + 2 ATP = 7-cyano-7-carbaguanine + 2 AMP + 2 diphosphate + 2 H(+)
- QueD, 6-pyruvoyl-tetrahydropterin synthase (COG0720; EC 4.1.2.50): L2D14_04620 (WNK00709.1, 119 aa)
  7,8-dihydroneopterin 3'-triphosphate + H2O = 6-carboxy-5,6,7,8-tetrahydropterin + triphosphate + acetaldehyde + 2 H(+)
- QueE, 7-carboxy-7-deazaguanine synthase NrdG/QueE (COG0602; EC:4.3.99.3): L2D14_04615 (WNK00708.1, 211 aa)
  6-carboxy-5,6,7,8-tetrahydropterin + H(+) = 7-carboxy-7-carbaguanine + NH4(+)
- QueFC, NADPH-dependent 7-cyano-7-deazaguanine reductase QueF, C-terminal domain (COG0780; EC 1.7.1.13): L2D14_04630 (WNK00711.1, 154 aa), L2D14_14890 (WNJ99145.1, 128 aa)
  7-aminomethyl-7-carbaguanine + 2 NADP(+) = 7-cyano-7-carbaguanine + 2 NADPH + 3 H(+)
- QueG, Epoxyqueuosine reductase QueG (queuosine biosynthesis) (COG1600; EC 1.17.99.6): L2D14_04560 (WNK00697.1, 358 aa)
  epoxyqueuosine(34) in tRNA + AH2 = queuosine(34) in tRNA + A + H2O
- SpoU, tRNA G18 (ribose-2'-O)-methylase SpoU (COG0566; EC 2.1.1.34): L2D14_03025 (WNK00407.1, 189 aa), L2D14_09740 (WNJ98161.1, 279 aa)
  guanosine(18) in tRNA + S-adenosyl-L-methionine = 2'-O-methylguanosine(18) in tRNA + S-adenosyl-L-homocysteine + H(+)
- TadA, tRNA(Arg) A34 adenosine deaminase TadA (COG0590; EC 3.5.4.33): L2D14_00990 (WNK00017.1, 151 aa)
  adenosine(34) in tRNA + H2O + H(+) = inosine(34) in tRNA + NH4(+)
- RluF, tRNA(Tyr)-35 pseudouridylate synthase RluF (COG1187): L2D14_00995 (WNK00018.1, 248 aa)
- Tgt, Queuine/archaeosine tRNA-ribosyltransferase (COG0343; EC 2.4.2.29): L2D14_04635 (WNK00712.1, 375 aa)
  7-aminomethyl-7-carbaguanine + guanosine(34) in tRNA = 7-aminomethyl-7-carbaguanosine(34) in tRNA + guanine
- TilS, tRNA(Ile)-lysidine synthase TilS/MesJ or tRNA-C32 2-thiocytidine synthase TtcA (COG0037; EC 6.3.4.19;EC 2.8.1.-): L2D14_14030 (WNJ98980.1, 430 aa)
  cytidine(34) in tRNA(Ile2) + L-lysine + ATP = lysidine(34) in tRNA(Ile2) + AMP + diphosphate + H(+)
- Trm4, tRNA-C34 or C48 C5-methylase Trm4/Trm9 (COG0144; EC:2.1.1.229;EC 2.1.1.-): L2D14_02685 (WNK00342.1, 438 aa), L2D14_07790 (WNK01321.1, 440 aa)
  5-(carboxymethyl)uridine(34) in tRNA + S-adenosyl-L-methionine = 5-(2-methoxy-2-oxoethyl)uridine(34) in tRNA + S-adenosyl-L-homocysteine
- Trm7, tRNA-C32/G34 (ribose-2'-O)-methylase Trm7 (COG0293; EC 2.1.1.205): L2D14_07780 (WNK01319.1, 235 aa)
  cytidine(32)/guanosine(34) in tRNA + 2 S-adenosyl-L-methionine = 2'-O-methylcytidine(32)/2'-O-methylguanosine(34) in tRNA + 2 S-adenosyl-L-homocysteine + 2 H(+)
- TrmA, tRNA/tmRNA/rRNA uracil-C5-methylase, TrmA/RlmC/RlmD family (COG2265; EC 2.1.1.35;EC 2.1.1.189;EC 2.1.1.190): L2D14_06355 (WNK01044.1, 441 aa)
  uridine(54) in tRNA + S-adenosyl-L-methionine = 5-methyluridine(54) in tRNA + S-adenosyl-L-homocysteine + H(+); uridine(747) in 23S rRNA + S-adenosyl-L-methionine = 5-methyluridine(747) in 23S rRNA + S-adenosyl-L-homocysteine + H(+); uridine(1939) in 23S rRNA + S-adenosyl-L-methionine = 5-methyluridine(1939) in 23S rRNA + S-adenosyl-L-homocysteine + H(+)
- TrmFO, Folate-dependent tRNA-U54 methylase TrmFO/GidA (COG1206; EC 2.1.1.74): L2D14_10345 (WNJ98273.1, 463 aa)
  (1) uridine(54) in tRNA + (6R)-5,10-methylene-5,6,7,8-tetrahydrofolate + NADH + H(+) = 5-methyluridine(54) in tRNA + (6S)-5,6,7,8-tetrahydrofolate + NAD(+). (2) uridine(54) in tRNA + (6R)-5,10-methylene-5,6,7,8-tetrahydrofolate + NADPH + H(+) = 5-methyluridine(54) in tRNA + (6S)-5,6,7,8-tetrahydrofolate + NADP(+)
- TrmJ, tRNA-C32,U32 (ribose-2'-O)-methylase TrmJ or a related methyltransferase (COG0565; EC 2.1.1.200): L2D14_00645 (WNJ99950.1, 248 aa)
  (1) cytidine(32) in tRNA + S-adenosyl-L-methionine = 2'-O-methylcytidine(32) in tRNA + S-adenosyl-L-homocysteine + H(+). (2) uridine(32) in tRNA + S-adenosyl-L-methionine = 2'-O-methyluridine(32) in tRNA + S-adenosyl-L-homocysteine + H(+)
- Dcm, tRNA-C38 C5-methylase DNMT2/TRDMT1 (COG0270; EC 2.1.1.204): L2D14_07410 (WNK01660.1, 401 aa), L2D14_12455 (WNJ98678.1, 345 aa)
  cytidine(38) in tRNA + S-adenosyl-L-methionine = 5-methylcytidine(38) in tRNA + S-adenosyl-L-homocysteine + H(+)
- CmoB, tRNA-U34 carboxymethyltransferase CmoB (COG0500; EC 2.5.1.-): L2D14_02500 (WNK00305.1, 234 aa), L2D14_02565 (WNK00318.1, 399 aa), L2D14_15430 (WNJ99249.1, 216 aa)
- CmoM, tRNA-U34 5-carboxymethoxyuridine methylase CmoM (COG2227; EC:2.1.1.-): L2D14_00600 (WNJ99941.1, 234 aa), L2D14_02395 (WNK00284.1, 238 aa), L2D14_02470 (WNK00299.1, 338 aa), L2D14_02550 (WNK00315.1, 318 aa), L2D14_14780 (WNJ99124.1, 296 aa), L2D14_17295 (WNJ99605.1, 257 aa), L2D14_17305 (WNJ99607.1, 199 aa)
- TapT, tRNA-U47 aminocarboxypropyltransferase TapT (COG1187; EC:2.5.1.25): L2D14_00995 (WNK00018.1, 248 aa)
  a uridine in tRNA + S-adenosyl-L-methionine = a 3-[(3S)-3-amino-3-carboxypropyl]uridine in tRNA + S-methyl-5'-thioadenosine + H(+)
- TrmL, tRNA(Leu) C34 or U34 (ribose-2'-O)-methylase TrmL, contains SPOUT domain (COG0219; EC 2.1.1.207): L2D14_06010 (WNK00976.1, 162 aa)
  (1) cytidine(34) in tRNA + S-adenosyl-L-methionine = 2'-O-methylcytidine(34) in tRNA + S-adenosyl-L-homocysteine + H(+). (2) 5-carboxymethylaminomethyluridine(34) in tRNA(Leu) + S-adenosyl-L-methionine = 5-carboxymethylaminomethyl-2'-O-methyluridine(34) in tRNA(Leu) + S-adenosyl-L-homocysteine + H(+)
- TrmN6, tRNA1(Val) A37 N6-methylase TrmN6 (COG4123; EC 2.1.1.223): L2D14_15480 (WNJ99259.1, 313 aa)
  adenosine(37) in tRNA1(Val) + S-adenosyl-L-methionine = N(6)-methyladenosine(37) in tRNA1(Val) + S-adenosyl-L-homocysteine + H(+)
- TrmR, tRNA 5-hydroxyU34 O-methylase TrmR/YrrM (COG4122; EC 2.1.1.-): L2D14_15060 (WNJ99177.1, 220 aa)
- TruA, tRNA-U38,U39,U40 pseudouridine synthase TruA (COG0101; EC 5.4.99.12): L2D14_03560 (WNK00507.1, 249 aa)
  uridine(38/39/40) in tRNA = pseudouridine(38/39/40) in tRNA
- TruB, tRNA-U55 pseudouridine synthase TruB (COG0130; EC 5.4.99.25): L2D14_01680 (WNK00150.1, 311 aa)
  uridine(55) in tRNA = pseudouridine(55) in tRNA
Not found in this genome: MiaE (COG4445), Bud32 (COG3642), Pcc1 (COG2892), Trm11 (COG1041), CCA1 (COG1746), Cgi121 (COG1617), Gcd14 (COG2519), Pus10 (COG1258), SEN2 (COG1676), SelU (COG2603), Tan1 (COG1818), Thg1 (COG4021), TiaS (COG1571), TmcA (COG1444), TmcAL (COG1323), Trl1 (COG5324), Trm5 (COG2520), TrmK (COG2384), TrmO (COG1720), TrmY (COG1901), Trm1 (COG1867), Trm10 (COG2419), Trm14 (COG0116), TruD (COG0585), Tyw1 (COG0731), Tyw3 (COG1590),  (COG2117)
